(S)-3-hydroxy-3-methylglutaryl-CoA degradation in Legionella londiniensis

Class: Metabolic intermediate metabolism. Proteins placed by automatic annotation (unreviewed entries).

Sub-pathway: acetoacetate from (S)-3-hydroxy-3-methylglutaryl-CoA
Step 1 of 1: hydroxymethylglutaryl-CoA lyase (EC 4.1.3.4). Genes: Llon_0334 (A0A0W0VRY3)
  (3S)-3-hydroxy-3-methylglutaryl-CoA = acetoacetate + acetyl-CoA [RHEA:24404]
